# Galactose metabolism - Streptomyces hawaiiensis
KEGG pathway shaw00052
Organism: Streptomyces hawaiiensis (Prokaryotes > Bacteria > Actinomycetota > Streptomyces)
Genes are placed on KEGG's reference pathway by orthology. The organism may not use every step.
Only part of this genome's gene assignments is listed here.
Class: Metabolism > Carbohydrate metabolism

Galactose degradation, Leloir pathway, galactose => alpha-D-glucose-1P (module M00632, complete in this genome):
1) D-Galactose <=> alpha-D-Galactose (R10619, EC 5.1.3.3). Catalysed by aldose 1-epimerase: CEB94_12995, CEB94_21990.
2) alpha-D-Galactose => alpha-D-Galactose 1-phosphate. ATP + alpha-D-Galactose <=> ADP + alpha-D-Galactose 1-phosphate (R01092, EC 2.7.1.6). Catalysed by galactokinase: galK (CEB94_17125).
3) alpha-D-Galactose 1-phosphate + UDP-glucose <=> UDP-alpha-D-galactose + D-Glucose 1-phosphate. UDP-glucose + alpha-D-Galactose 1-phosphate <=> D-Glucose 1-phosphate + UDP-alpha-D-galactose (R00955, EC 2.7.7.12). Catalysed by UDPglucose--hexose-1-phosphate uridylyltransferase: galT (CEB94_17135).
4) UDP-alpha-D-galactose <=> UDP-glucose. UDP-glucose <=> UDP-alpha-D-galactose (R00291, EC 5.1.3.2). Catalysed by UDP-glucose 4-epimerase: galE (CEB94_16295), galE (CEB94_17130), CEB94_23310, CEB94_23615, galE (CEB94_35535).

Further reactions:
  D-Galactose <=> D-Tagatose (R13545, EC 5.3.1.4). Catalysed by L-arabinose isomerase: CEB94_05375.
  Galactan => D-Galactose. Galactan + H2O <=> D-Galactose + Galactan (R01105, EC 3.2.1.23). Catalysed by beta-galactosidase: CEB94_03670, CEB94_03710, CEB94_03715, CEB94_04735, CEB94_29760, CEB94_31370, CEB94_31710, CEB94_37010, CEB94_40020.
  alpha-D-Galactosyl-(1->3)-1D-myo-inositol <=> D-Galactose + myo-Inositol. alpha-D-Galactosyl-(1->3)-1D-myo-inositol + H2O <=> myo-Inositol + D-Galactose (R01194, EC 3.2.1.22). Catalysed by alpha-galactosidase: CEB94_15370, CEB94_35640.
  Raffinose => Sucrose. Raffinose + H2O <=> D-Galactose + Sucrose (R01103, EC 3.2.1.22). Catalysed by alpha-galactosidase: CEB94_15370, CEB94_35640.
  Melibiose => D-Galactose + D-Glucose. Melibiose + H2O <=> D-Galactose + D-Glucose (R01101, EC 3.2.1.22). Catalysed by alpha-galactosidase: CEB94_15370, CEB94_35640.
  Stachyose => D-Galactose + Raffinose. Stachyose + H2O <=> Raffinose + D-Galactose (R03634, EC 3.2.1.22). Catalysed by alpha-galactosidase: CEB94_15370, CEB94_35640.
  D-Gal alpha 1->6D-Gal alpha 1->6D-Glucose => Melibiose + D-Galactose. D-Gal alpha 1->6D-Gal alpha 1->6D-Glucose + H2O <=> D-Galactose + Melibiose (R05549, EC 3.2.1.22). Catalysed by alpha-galactosidase: CEB94_15370, CEB94_35640.
  D-Glucose 1-phosphate <=> UDP-glucose. UTP + D-Glucose 1-phosphate <=> Diphosphate + UDP-glucose (R00289, EC 2.7.7.9). Catalysed by UTP--glucose-1-phosphate uridylyltransferase: galU (CEB94_06875), galU (CEB94_17365).
  3-beta-D-Galactosyl-sn-glycerol <=> Glycerol + D-Galactose. 3-beta-D-Galactosyl-sn-glycerol + H2O <=> D-Galactose + Glycerol (R01104, EC 3.2.1.22). Catalysed by alpha-galactosidase: CEB94_15370, CEB94_35640.
  Epimelibiose <=> D-Mannose + D-Galactose. Epimelibiose + H2O <=> D-Mannose + D-Galactose (R01329, EC 3.2.1.22). Catalysed by alpha-galactosidase: CEB94_15370, CEB94_35640.
  Melibiitol <=> D-Sorbitol + D-Galactose. Melibiitol + H2O <=> D-Sorbitol + D-Galactose (R02926, EC 3.2.1.22). Catalysed by alpha-galactosidase: CEB94_15370, CEB94_35640.

Modules complete in this genome:
  Galactose degradation, Leloir pathway, galactose => alpha-D-glucose-1P (M00632)
  UDP-Gal biosynthesis, Gal => UDP-Gal (M00554)
